Hydrolases: acting on carbon-carbon bonds (EC 3.7) in the metabolic network rhea_DICDI of Dictyostelium discoideum (Social amoeba)

- kynureninase: L-alanine + 3-hydroxyanthranilate + H(+) <=> 3-hydroxy-L-kynurenine + H2O [generic compartment 1]. Genes: kynu. EC 3.7.1.3
- kynureninase: L-alanine + anthranilate + H(+) <=> L-kynurenine + H2O [generic compartment 1]. Genes: kynu. EC 3.7.1.3
- acylpyruvate hydrolase: H(+) + pyruvate + fumarate <=> 3-fumarylpyruvate + H2O [generic compartment 1]. Genes: fahd1. EC 3.7.1.5
- acylpyruvate hydrolase: pyruvate + a carboxylate <=> a 3-acylpyruvate + H2O [generic compartment 1]. Genes: fahd1. EC 3.7.1.5
- acylpyruvate hydrolase: acetylpyruvate + H2O <=> H(+) + pyruvate + acetate [generic compartment 1]. Genes: fahd1. EC 3.7.1.5
- fumarylacetoacetase: 4-fumarylacetoacetate + H2O <=> H(+) + acetoacetate + fumarate [generic compartment 1]. Genes: fah. EC 3.7.1.2
